GMP biosynthesis in Borreliella japonica

Class: Purine metabolism. Proteins placed by automatic annotation (unreviewed entries).

Sub-pathway: GMP from XMP (L-Gln route)
Step 1 of 1: GMP synthase (glutamine-hydrolyzing) (EC 6.3.5.2). Genes: guaA (SAMN02983004_00974, A0A1G4Q841)
  XMP + L-glutamine + ATP + H2O = GMP + L-glutamate + AMP + diphosphate + 2 H(+) [RHEA:11680]
